Pathway: Valine, leucine and isoleucine biosynthesis - Carlito syrichta (Philippine tarsier)
KEGG pathway csyr00290
Organism: Carlito syrichta (Philippine tarsier) (Eukaryotes > Animals > Mammals > Primates)
Genes are placed on KEGG's reference pathway by orthology. The organism may not use every step.
Class: Metabolism > Amino acid metabolism

Reactions:
3-Methyl-2-oxobutanoic acid => L-Valine. L-Valine + 2-Oxoglutarate <=> 3-Methyl-2-oxobutanoic acid + L-Glutamate (R01214, EC 2.6.1.42). Catalysed by branched-chain amino acid aminotransferase: BCAT2 (103250475), BCAT1 (103263634).
(S)-3-Methyl-2-oxopentanoic acid => L-Isoleucine. L-Isoleucine + 2-Oxoglutarate <=> (S)-3-Methyl-2-oxopentanoic acid + L-Glutamate (R02199, EC 2.6.1.42). Catalysed by branched-chain amino acid aminotransferase: BCAT2, BCAT1.
L-Threonine => 2-Oxobutanoate. L-Threonine <=> 2-Oxobutanoate + Ammonia (R00996, EC 4.3.1.19). Catalysed by L-serine/L-threonine ammonia-lyase: 103270462, SDSL (103270467).
L-Leucine <=> 4-Methyl-2-oxopentanoate. L-Leucine + 2-Oxoglutarate <=> 4-Methyl-2-oxopentanoate + L-Glutamate (R01090, EC 2.6.1.42). Catalysed by branched-chain amino acid aminotransferase: BCAT2, BCAT1.

Compounds on the reference map, across all species:
Pyruvate; Acetyl-CoA; 2-Oxobutanoate; L-Leucine; 3-Methyl-2-oxobutanoic acid; L-Valine; L-Threonine; 4-Methyl-2-oxopentanoate; L-Isoleucine; (S)-3-Methyl-2-oxopentanoic acid; 2-Methylmaleate; alpha-Isopropylmalate; (R)-2-Methylmalate; 2-Isopropylmaleate; 3-Hydroxy-3-methyl-2-oxobutanoic acid; (2S)-2-Isopropyl-3-oxosuccinate; (R)-2,3-Dihydroxy-3-methylbutanoate; (2R,3S)-3-Isopropylmalate; (S)-2-Aceto-2-hydroxybutanoate; (R)-2,3-Dihydroxy-3-methylpentanoate; (S)-2-Acetolactate; D-erythro-3-Methylmalate; (R)-3-Hydroxy-3-methyl-2-oxopentanoate

Related pathways:
Glycine, serine and threonine metabolism; Valine, leucine and isoleucine degradation; Pyruvate metabolism
